MapMan bin: Cell wall organisation > hemicellulose > xylan > biosynthesis > xylosyltransferase activities > xylosyltransferase (IRX10)
Species: Marchantia polymorpha
Database: MapMan bin assignment (PLAZA 5.0)
Identifier: 21.2.2.1.3.2
Parent bin: Cell wall organisation > hemicellulose > xylan > biosynthesis > xylosyltransferase activities

Genes assigned to this bin (1):
- Mapoly0002s0257
